Iron-sulfur cluster biosynthesis in Hymenobacter luteus

Class: Cofactor biosynthesis. Proteins placed by automatic annotation (unreviewed entries).

Member: cysteine desulfurase (EC 2.8.1.7). Genes: iscS (HNQ93_003881, A0A7W9T4Y6)
  (sulfur carrier)-H + L-cysteine = (sulfur carrier)-SH + L-alanine [RHEA:43892]
